Exchange and demand reactions in Deinococcus misasensis DSM 22328
Subsystem of EMBL GEMs Deinococcus misasensis DSM 22328, a genome-scale metabolic model of Deinococcus misasensis DSM 22328. It holds 168 reactions.

Boundary reactions, extracellular space, both ways: D-Glucose; H2O; 2',3'-Cyclic AMP; 2',3'-Cyclic CMP; 2',3'-Cyclic GMP; 2',3'-Cyclic UMP; Meso-2,6-Diaminoheptanedioate; H+; 2-Phosphoglycolate; L-Leucine; 3'-AMP; 3'-cmp; 3'-GMP; 3 Hydroxyphenylacetic acid; L-alanine-D-glutamate-meso-2,6-diaminoheptanedioate; 3'-UMP; L-Alanine; Chloride; Dextrin; L-Arabinose; Alpha-L-Arabinan (3 subunits); Acetaldehyde; Choline; Phosphate; R Acetoin; Inosine; Ammonium; D-Alanyl-D-alanine; L-Asparagine; D-Alanine; L-Threonine; AMP; Cys-Gly; Maltose; Maltotriose; Starch n=1200 repeat units (300 repeat units amylose, 900 repeat units amylopectin, corresponds to potatoe starch); Amylose (n=300 repeat units, alpha-1,4-glc); N-Acetyl-D-glucosamine(anhydrous)N-Acetylmuramic acid; D Arabinose; Fe3+; L-Lysine; Arsenite; Arsenate; Potassium; Cellobiose; Methanol; Alpha Methyl D glucoside; Beta Methylglucoside; Butanesulfonate; Butanesulfonate; Calcium; Cellulose (n=4 repeating units); Magnesium; Mn2+; Co2+; Zinc; CMP; CO2; Cu2+; Cyanate; O2; Diacetyl; DAMP; Decanoate (n-C10:0); DCMP; 2-Dehydro-3-deoxy-D-gluconate; D-Lactate; Deoxyribose; DTMP; Celluose (n=500 repeating units, beta-1,4 glc); Phosphoethanolamine KDO(2)-lipid (A); Ethanolamine; Ethanesulfonate; Ethanesulfonate; D-Fructose 6-phosphate; Formaldehyde; Fe2+; Fe-enterobactin; D-Fructose; Glycerophosphoglycerol; D-Galactose; Galactomannan(n=4 repeat units mannose, alpha-1,4 man); Galactomannan(n=6 repeat units mannose, alpha-1,4 man); D-Glucosamine; Glucomannan (n=4 repeat units, glc beta-1,4 man); Glucomannan (n=6 repeat units, glc beta-1,4 man); D Gluconate; D-Glucuronate; Beta-1,3/1,4-glucan (Barley, n=1500, Glc beta1->3,4 Glc); Beta-1,3/1,4-glucan (Barley, n=6, Glc beta1->3,4 Glc); Beta-1,3/1,4-glucan (Barley, n=4, Glc beta1->3,4 Glc); Glycerol 3-phosphate; D-Glyceraldehyde; Glycine betaine; Glycogen (n=1500 repeat units) (glc alpha 1,4/6 glc); Glycerol; GMP; Guanosine; Hydrogen sulfide; 4-Hydroxyphenylacetate; Hexanoate (n-C6:0); Taurine; L-Isoleucine; IMP; Isethionic acid; Isethionate; Alpha L Arabinan; Lactose; KDO(2)-lipid (A); Laminaribiose; Laminarin (n=30 repeat units, beta -1,3 glc); Maltoheptaose; Maltotetraose; Mannotetraose; Two linked disacharide pentapeptide murein units (uncrosslinked, middle of chain); Two disacharide linked murein units, pentapeptide crosslinked tetrapeptide (A2pm->D-ala) (middle of chain); Two disacharide linked murein units, pentapeptide corsslinked tripeptide (A2pm->A2pm) (middle of chain); Three linked disacharide pentapeptide murein units (uncrosslinked, middle of chain); Three disacharide linked murein units (pentapeptide crosslinked tetrapeptide (A2pm->D-ala) tetrapeptide corsslinked tetrapeptide (A2pm->D-ala)) (middle of chain); Melibiose; Molybdate; Undecaprenyl-diphospho-N-acetylmuramoyl-(N-acetylglucosamine)-L-ala-D-glu-meso-2,6-diaminopimeloyl-D-ala-D-ala; Undecaprenyl diphosphate; NMN; UMP; N Ribosylnicotinamide C11H15N2O5; Nitrate; Nitric oxide; Uridine; Undecaprenyl diphosphate galactose-rhamnose-mannose-abequose-acetyl; Octanoate (n-C8:0); Phenylacetic acid; Phthiocerol dimycocerosate A (Mtb); (R)-Pantothenate; Pullulan (n=1200 repeat units, alpha-1,4 and alph-1,6 bounds); Pyridoxine; Sulfate; L-Valine; Raffinose; Ribitol; Spermidine; Urea; D-Ribose; Salmochelin-S4; D-Sorbitol; Sulfur; Sucrose; Sulfoacetate; Sulfoacetate; Tricarballylate.
Boundary reactions, extracellular space, both ways: Thiamin; Trehalose; Trithionate; Undecaprenyl phosphate; Xanthosine 5'-phosphate; Xanthosine; Xylan (12 backbone units, 3 glcur side chain); Xylan (4 backbone units, 1 glcur side chain); Xylan (8 backbone units, 2 glcur side chain); Xylotriose; D-Xylose; Xylobiose.
Boundary reactions, cytosol, leaves the system: 4-Hydroxy-benzyl alcohol; 5'-deoxyribose; Heme O; Lipoate (protein bound); Molybdate; (2R,4S)-2-methyl-2,3,3,4-tetrahydroxytetrahydrofuran.